L-homocysteine biosynthesis in Oryzomonas rubra

Class: Amino-acid biosynthesis. Proteins placed by automatic annotation (unreviewed entries).

Sub-pathway: L-homocysteine from S-adenosyl-L-homocysteine
Step 1 of 1: adenosylhomocysteinase (EC 3.13.2.1). Genes: ahcY (ET418_11550, A0A5A9XGI6)
  S-adenosyl-L-homocysteine + H2O = L-homocysteine + adenosine [RHEA:21708]
